One subsystem of EMBL GEMs Clostridium gasigenes DSM 12272, a genome-scale metabolic model of Clostridium gasigenes DSM 12272: 10 reactions and 2 genes.
The model file names no subsystems; reactions are grouped by the subsystem or pathway that their identifiers have in BiGG, VMH, KEGG or MetaCyc, so a group may be only a fragment of its pathway.

1. 1,3-propanediol transporter via diffusion (extracellular to periplasm)
   1,3-Propanediol [extracellular space] <=> 1,3-Propanediol [periplasm]

2. 3OXOADPt LPAREN ex RPAREN
   3-Oxoadipate [extracellular space] <=> 3-Oxoadipate [periplasm]

3. 4-hydroxybenzaldehyde transport via diffusion (extracellular to periplasm)
   4-Hydroxybenzaldehyde [extracellular space] <=> 4-Hydroxybenzaldehyde [periplasm]
   Genes: WP_089970560.1

4. 4-Hydroxybenzoate transport (extracellular)
   4-Hydroxybenzoate [extracellular space] <=> 4-Hydroxybenzoate [periplasm]
   Genes: WP_089970560.1

5. Benzaldehyde transport via diffusion (Extra-organism to periplasm)
   Benzaldehyde [periplasm] <=> Benzaldehyde [extracellular space]
   Genes: WP_089970560.1

6. Guanine transport via diffusion (extracellular to periplasm)
   Guanine [extracellular space] <=> Guanine [periplasm]
   Genes: WP_089970560.1

7. 4-hydroxyphenylacetate transport via diffusion (extracellular to periplasm)
   4-Hydroxyphenylacetate [extracellular space] <=> 4-Hydroxyphenylacetate [periplasm]
   Genes: WP_089966393.1

8. Nitrogen exchange, diffusion (extra-organism to periplasm)
   Nitrogen [extracellular space] <=> Nitrogen [periplasm]
   Genes: WP_089970560.1

9. Protoheme transport irreversible out via diffusion (periplasm to extracellular)
   Protoheme [periplasm] => Protoheme [extracellular space]

10. Toluene  outer membrane porin transport
   Toluene [extracellular space] <=> Toluene [periplasm]
   Genes: WP_089970560.1

Subsystem: Transport, Outer Membrane